MapMan bin: Lipid metabolism > glycerolipid biosynthesis > phosphatidate > endoplasmic reticulum phosphatidate biosynthesis > NAD-dependent glycerol-3-phosphate dehydrogenase
Species: Arabidopsis thaliana
Database: MapMan bin assignment (PLAZA 5.0)
Identifier: 5.2.1.2.1
Parent bin: Lipid metabolism > glycerolipid biosynthesis > phosphatidate > endoplasmic reticulum phosphatidate biosynthesis

Genes assigned to this bin (2):
- GPDHC1 (6-phosphogluconate dehydrogenase family protein)
- AT3G07690 (6-phosphogluconate dehydrogenase family protein)
